Glutathione metabolism in Mesorhizobium atlanticum

Class: Sulfur metabolism. Proteins placed by automatic annotation (unreviewed entries).

Member: glutathione gamma-glutamate hydrolase (EC 3.4.19.13); gamma-glutamyltransferase (EC 2.3.2.2). Genes: ggt (DPM35_30330, A0A330GJA7), ggt (DPM35_03855, A0A330H2Y6)
  glutathione + H2O = L-cysteinylglycine + L-glutamate [RHEA:28807]
  an S-substituted glutathione + H2O = an S-substituted L-cysteinylglycine + L-glutamate [RHEA:59468]
  an N-terminal (5-L-glutamyl)-[peptide] + an alpha-amino acid = 5-L-glutamyl amino acid + an N-terminal L-alpha-aminoacyl-[peptide] [RHEA:23904]
